CD3G
Organism: Homo sapiens

Predicted complexes listed under this subunit:
- CD3G, LMBR1 [hu.MAP3]
- CD3G, HKDC1 [hu.MAP3]
- CD3G, HK1, HKDC1 [hu.MAP3]